Pentose phosphate pathway in Actinosynnema mirum DSM 43827

Class: Carbohydrate degradation. Proteins placed by automatic annotation (unreviewed entries).

Sub-pathway: D-glyceraldehyde 3-phosphate and beta-D-fructose 6-phosphate from D-ribose 5-phosphate and D-xylulose 5-phosphate (non-oxidative stage)
Step 2 of 3: transaldolase (EC 2.2.1.2). Genes: tal (Amir_5187, C6W8G1)
  D-sedoheptulose 7-phosphate + D-glyceraldehyde 3-phosphate = D-erythrose 4-phosphate + beta-D-fructose 6-phosphate [RHEA:17053]

Sub-pathway: D-ribulose 5-phosphate from D-glucose 6-phosphate (oxidative stage)
Step 1 of 3: glucose-6-phosphate dehydrogenase (NADP(+)) (EC 1.1.1.49); glucose-6-phosphate dehydrogenase [NAD(P)(+)] (EC 1.1.1.363). Genes: zwf (Amir_5189, C6W8G3)
  D-glucose 6-phosphate + NADP(+) = 6-phospho-D-glucono-1,5-lactone + NADPH + H(+) [RHEA:15841]
Step 2 of 3: 6-phosphogluconolactonase (EC 3.1.1.31). Genes: pgl (Amir_5191, C6W8G5)
  6-phospho-D-glucono-1,5-lactone + H2O = 6-phospho-D-gluconate + H(+) [RHEA:12556]
Step 3 of 3: phosphogluconate dehydrogenase (NADP(+)-dependent, decarboxylating) (EC 1.1.1.44). Genes: Amir_5683 (C6WCB0)
  6-phospho-D-gluconate + NADP(+) = D-ribulose 5-phosphate + CO2 + NADPH [RHEA:10116]
